Other types of O-glycan biosynthesis - Phalaenopsis equestris
KEGG pathway peq00514
Organism: Phalaenopsis equestris (Eukaryotes > Plants > Monocots > Orchid family)
The steps and any description are KEGG's general ones. This genome's genes are matched to them by orthology.
Class: Metabolism > Glycan biosynthesis and metabolism

Reactions:
GDP-L-fucose + [Protein]-L-serine <=> GDP + G13052 (R09295, EC 2.4.1.221). Catalysed by peptide-O-fucosyltransferase: 110031360.
UDP-N-acetyl-D-glucosamine + [Protein]-L-serine <=> UDP + G12573 (R09304, EC 2.4.1.255). Catalysed by protein O-GlcNAc transferase: 110021468, 110022437.

Other genes on the map:
110027308: peptidyl serine alpha-galactosyltransferase [K20781; EC 2.4.1.-]
110028172: hydroxyproline O-arabinosyltransferase 3-like [K20782; EC 2.4.2.58]
110028436: hydroxyproline O-arabinosyltransferase 3-like isoform X1 [K20782; EC 2.4.2.58]
110034315: hydroxyproline O-arabinosyltransferase 3-like isoform X1 [K20782; EC 2.4.2.58]
110039527: arabinosyltransferase RRA3-like [K20783; EC 2.4.2.-]
110036100: arabinosyltransferase XEG113 isoform X1 [K20784; EC 2.4.2.-]
